Tricarboxylic acid cycle in Brevibacterium jeotgali

Class: Carbohydrate metabolism. Proteins placed by automatic annotation (unreviewed entries).

Sub-pathway: succinyl-CoA from 2-oxoglutarate (dehydrogenase route)
Step 1 of 1: dihydrolipoyllysine-residue succinyltransferase (EC 2.3.1.61); oxoglutarate dehydrogenase (succinyl-transferring) (EC 1.2.4.2). Genes: BJEO58_02353 (A0A2H1L7N5)
  N(6)-[(R)-dihydrolipoyl]-L-lysyl-[protein] + succinyl-CoA = N(6)-[(R)-S(8)-succinyldihydrolipoyl]-L-lysyl-[protein] + CoA [RHEA:15213]
  N(6)-[(R)-lipoyl]-L-lysyl-[protein] + 2-oxoglutarate + H(+) = N(6)-[(R)-S(8)-succinyldihydrolipoyl]-L-lysyl-[protein] + CO2 [RHEA:12188]

Sub-pathway: succinate from succinyl-CoA (ligase route)
Step 1 of 1: succinate--CoA ligase (ADP-forming) (EC 6.2.1.5); succinate--CoA ligase (GDP-forming) (EC 6.2.1.4). Genes: sucD (BJEO58_02322, A0A2H1L764), sucC (BJEO58_02323, A0A2H1L7K2)
  succinate + ATP + CoA = succinyl-CoA + ADP + phosphate [RHEA:17661]
  GTP + succinate + CoA = succinyl-CoA + GDP + phosphate [RHEA:22120]

Sub-pathway: fumarate from succinate (eukaryal route)
Step 1 of 1: succinate dehydrogenase (EC 1.3.5.1). Genes: BJEO58_02333 (A0A2H1L7L5)
  a quinone + succinate = fumarate + a quinol [RHEA:40523]

Sub-pathway: (S)-malate from fumarate
Step 1 of 1: fumarate hydratase (EC 4.2.1.2). Genes: fumC (BJEO58_01944, A0A2H1L6H3)
  (S)-malate = fumarate + H2O [RHEA:12460]

Sub-pathway: oxaloacetate from (S)-malate (quinone route)
Step 1 of 1: malate dehydrogenase (quinone) (EC 1.1.5.4). Genes: mqo (BJEO58_00271, A0A2H1L1B6)
  (S)-malate + a quinone = a quinol + oxaloacetate [RHEA:46012]

Sub-pathway: isocitrate from oxaloacetate
Step 1 of 2: citrate synthase (unknown stereospecificity) (EC 2.3.3.16); citrate (Si)-synthase (EC 2.3.3.1). Genes: BJEO58_00121 (A0A2H1L0W1), BJEO58_02568 (A0A2H1L882)
  oxaloacetate + acetyl-CoA + H2O = citrate + CoA + H(+) [RHEA:16845]
Step 2 of 2: aconitate hydratase (EC 4.2.1.3). Genes: BJEO58_02194 (A0A2H1L6S3)
  citrate = D-threo-isocitrate [RHEA:10336]
